# DNA damage response > nucleotide excision repair (NER) > multi-functional TFIIh complex > core module > subunit TFB2

Organism: Citrus clementina
Source: MapMan bin assignment (PLAZA 5.0)

Genes assigned to this bin (1):
- LOC18055861 (general transcription and DNA repair factor IIH subunit TFB2)

Identifier: 14.6.3.2.5
Parent bin: DNA damage response > nucleotide excision repair (NER) > multi-functional TFIIh complex > core module
